Organism: Coffea canephora
Source: MapMan bin assignment (PLAZA 5.0)

Subgroup 1 (3):
Cc01_g11480 Cc01_g11510 Cc04_g09020

EEF1B eEF1A-GDP-recycling complex (3):
Cc01_g07090, Cc04_g08260, Cc10_g09370

MapMan bin: Protein biosynthesis > translation elongation > eEF1 aminoacyl-tRNA binding factor activity
Identifier: 17.5.1
Parent bin: Protein biosynthesis > translation elongation
Child terms with annotated genes: Protein biosynthesis > translation elongation > eEF1 aminoacyl-tRNA binding factor activity > aminoacyl-tRNA binding factor (eEF1A) (3); Protein biosynthesis > translation elongation > eEF1 aminoacyl-tRNA binding factor activity > eEF1B eEF1A-GDP-recycling complex (3)
